EMBL GEMs Kosmotoga pacifica SLHLJ1: Glycerophospholipid metabolism
Organism: Kosmotoga pacifica SLHLJ1
102 reactions and 15 genes.
The model file names no subsystems; reactions are grouped by the subsystem or pathway that their identifiers have in BiGG, VMH, KEGG or MetaCyc, so a group may be only a fragment of its pathway.

reaction | equation | compartment | EC | gene rule | PMID
Acyl-(acyl carrier protein):phosphate acyltransferase (C12:0) | Dodecanoyl-ACP (n-C12:0ACP) + H+ + Phosphate -> Acyl carrier protein + Dodecanoly-phosphate (n-C12:0) | cytosol | - | WP_047754288.1 | -
Acyl-phosphate:glycerol-3-phosphate acyltransferase (C12:0) | Dodecanoly-phosphate (n-C12:0) + Glycerol 3-phosphate -> 1-dodecanoyl-sn-glycerol 3-phosphate + H+ + Phosphate | cytosol | - | WP_053001302.1 | -
1-tetradecanoyl-sn-glycerol 3-phosphate O-acyltransferase (n-C12:0) | 1-dodecanoyl-sn-glycerol 3-phosphate + Dodecanoyl-ACP (n-C12:0ACP) -> Acyl carrier protein + 1,2-didodecanoyl-sn-glycerol 3-phosphate | cytosol | 2.3.1.51 | - | -
CDP-diacylglycerol synthetase (n-C12:0) | CTP + H+ + 1,2-didodecanoyl-sn-glycerol 3-phosphate -> CDP-1,2-didodecanoylglycerol + Diphosphate | cytosol | 2.7.7.41 | WP_047754244.1 | -
Phosphatidylglycerol synthase (n-C12:0) | CDP-1,2-didodecanoylglycerol + Glycerol 3-phosphate -> CMP + H+ + Phosphatidylglycerophosphate (didodecanoyl, n-C12:0) | cytosol | 2.7.8.5 | WP_047754096.1 | -
Phosphatidylglycerol phosphate phosphatase (n-C14:0) | H2O + Phosphatidylglycerophosphate (didodecanoyl, n-C12:0) -> Phosphatidylglycerol (didodecanoyl, n-C12:0) + Phosphate | cytosol | 3.1.3.27 | - | -
Acyl-(acyl carrier protein):phosphate acyltransferase (C14:0) | H+ + Myristoyl-ACP (n-C14:0ACP) + Phosphate -> Acyl carrier protein + Tetradecanoyl-phosphate (n-C14:0) | cytosol | - | WP_047754288.1 | -
Acyl-phosphate:glycerol-3-phosphate acyltransferase (C14:0) | Glycerol 3-phosphate + Tetradecanoyl-phosphate (n-C14:0) -> 1-tetradecanoyl-sn-glycerol 3-phosphate + H+ + Phosphate | cytosol | - | WP_053001302.1 | -
1-tetradecanoyl-sn-glycerol 3-phosphate O-acyltransferase (n-C14:0) | 1-tetradecanoyl-sn-glycerol 3-phosphate + Myristoyl-ACP (n-C14:0ACP) -> Acyl carrier protein + 1,2-ditetradecanoyl-sn-glycerol 3-phosphate | cytosol | 2.3.1.51 | - | -
CDP-diacylglycerol synthetase (n-C14:0) | CTP + H+ + 1,2-ditetradecanoyl-sn-glycerol 3-phosphate -> CDP-1,2-ditetradecanoylglycerol + Diphosphate | cytosol | 2.7.7.41 | WP_047754244.1 | -
Phosphatidylglycerol synthase (n-C14:0) | CDP-1,2-ditetradecanoylglycerol + Glycerol 3-phosphate -> CMP + H+ + Phosphatidylglycerophosphate (ditetradecanoyl, n-C14:0) | cytosol | - | WP_047754096.1 | -
Phosphatidylserine syntase (n-C14:0) | CDP-1,2-ditetradecanoylglycerol + L-Serine -> CMP + H+ + Phosphatidylserine (ditetradecanoyl, n-C14:0) | cytosol | - | - | -
Phosphatidylserine decarboxylase (n-C14:0) | H+ + Phosphatidylserine (ditetradecanoyl, n-C14:0) -> CO2 + Phosphatidylethanolamine (ditetradecanoyl, n-C14:0) | cytosol | - | - | -
Acyl-(acyl carrier protein):phosphate acyltransferase (C14:1) | H+ + Phosphate + Cis-tetradec-7-enoyl-[acyl-carrier protein] (n-C14:1) -> Acyl carrier protein + Tetradecanoyl-phosphate (n-C14:1) | cytosol | - | WP_047754288.1 | -
Acyl-phosphate:glycerol-3-phosphate acyltransferase (C14:1) | Glycerol 3-phosphate + Tetradecanoyl-phosphate (n-C14:1) -> 1-tetradec-7-enoyl-sn-glycerol 3-phosphate + H+ + Phosphate | cytosol | - | WP_053001302.1 | -
1-tetradec-7-enoyl-sn-glycerol 3-phosphate O-acyltransferase (n-C14:1) | 1-tetradec-7-enoyl-sn-glycerol 3-phosphate + Cis-tetradec-7-enoyl-[acyl-carrier protein] (n-C14:1) -> Acyl carrier protein + 1,2-ditetradec-7-enoyl-sn-glycerol 3-phosphate | cytosol | 2.3.1.51 | - | -
Acyl-(acyl carrier protein):phosphate acyltransferase (C16:0) | H+ + Palmitoyl-ACP (n-C16:0ACP) + Phosphate -> Acyl carrier protein + Hexadecanoyl-phosphate (n-C16:0) | cytosol | - | WP_047754288.1 | -
Acyl-phosphate:glycerol-3-phosphate acyltransferase (C16:0) | Glycerol 3-phosphate + Hexadecanoyl-phosphate (n-C16:0) -> 1-hexadecanoyl-sn-glycerol 3-phosphate + H+ + Phosphate | cytosol | - | WP_053001302.1 | -
1-hexadecanoyl-sn-glycerol 3-phosphate O-acyltransferase (n-C16:0) | 1-hexadecanoyl-sn-glycerol 3-phosphate + Palmitoyl-ACP (n-C16:0ACP) -> Acyl carrier protein + 1,2-dihexadecanoyl-sn-glycerol 3-phosphate | cytosol | 2.3.1.51 | WP_047754423.1 or WP_053001168.1 | -
CDP-diacylglycerol synthetase (n-C16:0) | CTP + H+ + 1,2-dihexadecanoyl-sn-glycerol 3-phosphate -> CDP-1,2-dihexadecanoylglycerol + Diphosphate | cytosol | 2.7.7.41 | WP_047754244.1 or WP_082128452.1 | -
Phosphatidylglycerol synthase (n-C16:0) | CDP-1,2-dihexadecanoylglycerol + Glycerol 3-phosphate -> CMP + H+ + Phosphatidylglycerophosphate (dihexadecanoyl, n-C16:0) | cytosol | 2.7.8.5 | WP_047754096.1 | -
Phosphatidylglycerol phosphate phosphatase (n-C16:0) | H2O + Phosphatidylglycerophosphate (dihexadecanoyl, n-C16:0) -> Phosphatidylglycerol (dihexadecanoyl, n-C16:0) + Phosphate | cytosol | 3.1.3.27 | - | -
Phosphatidylserine syntase (n-C16:0) | CDP-1,2-dihexadecanoylglycerol + L-Serine -> CMP + H+ + Phosphatidylserine (dihexadecanoyl, n-C16:0) | cytosol | 2.7.8.8 | - | -
Phosphatidylserine decarboxylase (n-C16:0) | H+ + Phosphatidylserine (dihexadecanoyl, n-C16:0) -> CO2 + Phosphatidylethanolamine (dihexadecanoyl, n-C16:0) | cytosol | 4.1.1.65 | - | -
Acyl-(acyl carrier protein):phosphate acyltransferase (C16:1) | H+ + Cis-hexadec-9-enoyl-[acyl-carrier protein] (n-C16:1) + Phosphate -> Acyl carrier protein + Hexadecanoyl-phosphate (n-C16:1) | cytosol | - | WP_047754288.1 | -
Acyl-phosphate:glycerol-3-phosphate acyltransferase (C16:1) | Glycerol 3-phosphate + Hexadecanoyl-phosphate (n-C16:1) -> 1-hexadec-9-enoyl-sn-glycerol 3-phosphate + H+ + Phosphate | cytosol | - | WP_053001302.1 | -
1-hexadec-7-enoyl-sn-glycerol 3-phosphate O-acyltransferase (n-C16:1) | 1-hexadec-9-enoyl-sn-glycerol 3-phosphate + Cis-hexadec-9-enoyl-[acyl-carrier protein] (n-C16:1) -> Acyl carrier protein + 1,2-dihexadec-9-enoyl-sn-glycerol 3-phosphate | cytosol | 2.3.1.51 | - | -
CDP-diacylglycerol synthetase (n-C16:1) | CTP + H+ + 1,2-dihexadec-9-enoyl-sn-glycerol 3-phosphate -> CDP-1,2-dihexadec-9-enoylglycerol + Diphosphate | cytosol | 2.7.7.41 | WP_047754244.1 | -
Phosphatidylglycerol synthase (n-C16:1) | CDP-1,2-dihexadec-9-enoylglycerol + Glycerol 3-phosphate -> CMP + H+ + Phosphatidylglycerophosphate (dihexadec-9-enoyl, n-C16:1) | cytosol | 2.7.8.5 | WP_047754096.1 | -
Phosphatidylglycerol phosphate phosphatase (n-C16:1) | H2O + Phosphatidylglycerophosphate (dihexadec-9-enoyl, n-C16:1) -> Phosphatidylglycerol (dihexadec-9-enoyl, n-C16:1) + Phosphate | cytosol | 3.1.3.27 | - | -
Acyl-(acyl carrier protein):phosphate acyltransferase (C18:0) | H+ + Octadecanoyl-ACP (n-C18:0ACP) + Phosphate -> Acyl carrier protein + Octadecanoyl-phosphate (n-C18:0) | cytosol | - | WP_047754288.1 | -
Acyl-phosphate:glycerol-3-phosphate acyltransferase (C18:0) | Glycerol 3-phosphate + Octadecanoyl-phosphate (n-C18:0) -> 1-octadecanoyl-sn-glycerol 3-phosphate + H+ + Phosphate | cytosol | - | WP_053001302.1 | -
1-octadecanoyl-sn-glycerol 3-phosphate O-acyltransferase (n-C18:0) | 1-octadecanoyl-sn-glycerol 3-phosphate + Octadecanoyl-ACP (n-C18:0ACP) -> Acyl carrier protein + 1,2-dioctadecanoyl-sn-glycerol 3-phosphate | cytosol | 2.3.1.51 | - | -
CDP-diacylglycerol synthetase (n-C18:0) | CTP + H+ + 1,2-dioctadecanoyl-sn-glycerol 3-phosphate -> CDP-1,2-dioctadecanoylglycerol + Diphosphate | cytosol | 2.7.7.41 | WP_047754244.1 | -
Phosphatidylglycerol synthase (n-C18:0) | CDP-1,2-dioctadecanoylglycerol + Glycerol 3-phosphate -> CMP + H+ + Phosphatidylglycerophosphate (dioctadecanoyl, n-C18:0) | cytosol | 2.7.8.5 | WP_047754096.1 | -
Phosphatidylserine syntase (n-C18:0) | CDP-1,2-dioctadecanoylglycerol + L-Serine -> CMP + H+ + Phosphatidylserine (dioctadecanoyl, n-C18:0) | cytosol | 2.7.8.8 | - | -
Phosphatidylserine decarboxylase (n-C18:0) | H+ + Phosphatidylserine (dioctadecanoyl, n-C18:0) -> CO2 + Phosphatidylethanolamine (dioctadecanoyl, n-C18:0) | cytosol | 4.1.1.65 | - | -
Acyl-(acyl carrier protein):phosphate acyltransferase (C18:1) | H+ + Cis-octadec-11-enoyl-[acyl-carrier protein] (n-C18:1) + Phosphate -> Acyl carrier protein + Octadecanoyl-phosphate (n-C18:1) | cytosol | - | WP_047754288.1 | -
Acyl-phosphate:glycerol-3-phosphate acyltransferase (C18:1) | Glycerol 3-phosphate + Octadecanoyl-phosphate (n-C18:1) -> 1-octadec-11-enoyl-sn-glycerol 3-phosphate + H+ + Phosphate | cytosol | - | WP_053001302.1 | -
1-octadec-7-enoyl-sn-glycerol 3-phosphate O-acyltransferase (n-C18:1) | 1-octadec-11-enoyl-sn-glycerol 3-phosphate + Cis-octadec-11-enoyl-[acyl-carrier protein] (n-C18:1) -> Acyl carrier protein + 1,2-dioctadec-11-enoyl-sn-glycerol 3-phosphate | cytosol | 2.3.1.51 | - | -
CDP-diacylglycerol synthetase (n-C18:1) | CTP + H+ + 1,2-dioctadec-11-enoyl-sn-glycerol 3-phosphate -> CDP-1,2-dioctadec-11-enoylglycerol + Diphosphate | cytosol | 2.7.7.41 | WP_047754244.1 | -
Phosphatidylglycerol synthase (n-C18:1) | CDP-1,2-dioctadec-11-enoylglycerol + Glycerol 3-phosphate -> CMP + H+ + Phosphatidylglycerophosphate (dioctadec-11-enoyl, n-C18:1) | cytosol | 2.7.8.5 | WP_047754096.1 | -
Phosphatidylglycerol phosphate phosphatase (n-C18:1) | H2O + Phosphatidylglycerophosphate (dioctadec-11-enoyl, n-C18:1) -> Phosphatidylglycerol (dioctadec-11-enoyl, n-C18:1) + Phosphate | cytosol | 3.1.3.27 | - | -
Phosphatidate phosphatase (n-C18:1) | H2O + 1,2-dioctadec-11-enoyl-sn-glycerol 3-phosphate -> 1,2-Diacyl-sn-glycerol (dioctadec-11-enoyl, n-C18:1) + Phosphate | cytosol | - | - | -
Diacylglycerol kinase (n-C18:1) | 1,2-Diacyl-sn-glycerol (dioctadec-11-enoyl, n-C18:1) + ATP -> ADP + H+ + 1,2-dioctadec-11-enoyl-sn-glycerol 3-phosphate | cytosol | - | WP_047754378.1 or WP_047755228.1 | -
Aldose reductase (acetol) | Acetol + H+ + NADH -> (R)-Propane-1,2-diol + NAD+ | cytosol | - | - | -
Diacylglycerol kinase (n-C12:0) | 1,2-Diacyl-sn-glycerol (didodecanoyl, n-C12:0) + ATP -> ADP + H+ + 1,2-didodecanoyl-sn-glycerol 3-phosphate | cytosol | - | WP_047754378.1 or WP_047755228.1 | -
Diacylglycerol kinase (n-C14:0) | 1,2-Diacyl-sn-glycerol (ditetradecanoyl, n-C14:0) + ATP -> ADP + H+ + 1,2-ditetradecanoyl-sn-glycerol 3-phosphate | cytosol | - | WP_047754378.1 or WP_047755228.1 | -
Diacylglycerol kinase (n-C16:0) | 1,2-Diacyl-sn-glycerol (dihexadecanoyl, n-C16:0) + ATP -> ADP + H+ + 1,2-dihexadecanoyl-sn-glycerol 3-phosphate | cytosol | 2.7.1.107 | WP_047754378.1 or WP_047755228.1 | -
Lysophospholipase L2 (2-acylglycerophosphotidate, n-C14:1) | 2-tetradec-7-enoyl-sn-glycerol 3-phosphate + H2O -> Glycerol 3-phosphate + 2 H+ + Tetradecenoate (n-C14:1) | cytosol | 3.1.1.5 | - | -
Glycerol-3-phosphate acyltransferase (C12:0) | Dodecanoyl-ACP (n-C12:0ACP) + Glycerol 3-phosphate -> 1-dodecanoyl-sn-glycerol 3-phosphate + Acyl carrier protein | cytosol | 2.3.1.15 | WP_047754288.1 | -
Glycerol-3-phosphate acyltransferase (C14:0) | Glycerol 3-phosphate + Myristoyl-ACP (n-C14:0ACP) -> 1-tetradecanoyl-sn-glycerol 3-phosphate + Acyl carrier protein | cytosol | 2.3.1.15 | WP_047754288.1 | -
Glycerol-3-phosphate acyltransferase (C16:0) | Glycerol 3-phosphate + Palmitoyl-ACP (n-C16:0ACP) -> 1-hexadecanoyl-sn-glycerol 3-phosphate + Acyl carrier protein | cytosol | 2.3.1.15 | WP_047754288.1 | -
Glycerol-3-phosphate acyltransferase (C16:1) | Glycerol 3-phosphate + Cis-hexadec-9-enoyl-[acyl-carrier protein] (n-C16:1) -> 1-hexadec-9-enoyl-sn-glycerol 3-phosphate + Acyl carrier protein | cytosol | 2.3.1.15 | WP_047754288.1 | -
Glycerol-3-phosphate acyltransferase (C18:0) | Glycerol 3-phosphate + Octadecanoyl-ACP (n-C18:0ACP) -> 1-octadecanoyl-sn-glycerol 3-phosphate + Acyl carrier protein | cytosol | 2.3.1.15 | WP_047754288.1 | -
Glycerol-3-phosphate acyltransferase (C18:1) | Glycerol 3-phosphate + Cis-octadec-11-enoyl-[acyl-carrier protein] (n-C18:1) -> 1-octadec-11-enoyl-sn-glycerol 3-phosphate + Acyl carrier protein | cytosol | 2.3.1.15 | WP_047754288.1 | -
Glycerol-3-phosphate dehydrogenase (NAD) | Glycerol 3-phosphate + NAD+ <-> Dihydroxyacetone phosphate + H+ + NADH | cytosol | 1.1.1.94 | WP_047753612.1 or WP_047754053.1 | -
Lysophospholipase L2 (2-acylglycerophosphotidate, n-C16:0) | 2-hexadecanoyl-sn-glycerol 3-phosphate + H2O -> Glycerol 3-phosphate + 2 H+ + Hexadecanoate (n-C16:0) | cytosol | 3.1.1.5 | - | -
2-acyl-glycerophospho-ethanolamine acyltransferase (n-C16:0) | 2-Acyl-sn-glycero-3-phosphoethanolamine (n-C16:0) + ATP + Hexadecanoate (n-C16:0) -> AMP + Phosphatidylethanolamine (dihexadecanoyl, n-C16:0) + Diphosphate | cytosol | 2.3.1.40 | WP_047754967.1 | -
Lysophospholipase L2 (2-acylglycerophosphotidate, n-C18:1) | 2-octadec-11-enoyl-sn-glycerol 3-phosphate + H2O -> Glycerol 3-phosphate + 2 H+ + Octadecenoate (n-C18:1) | cytosol | - | - | -
2-acyl-glycerophospho-ethanolamine acyltransferase (n-C18:1) | 2-Acyl-sn-glycero-3-phosphoethanolamine (n-C18:1) + ATP + Octadecenoate (n-C18:1) -> AMP + Phosphatidylethanolamine (dioctadec-11-enoyl, n-C18:1) + Diphosphate | cytosol | - | WP_047754967.1 | -
Lysophospholipase L2 (2-acylglycerophosphoethanolamine, n-C14:0) | 2-Acyl-sn-glycero-3-phosphoethanolamine (n-C14:0) + H2O -> Sn-Glycero-3-phosphoethanolamine + H+ + Tetradecanoate (n-C14:0) | cytosol | - | - | -
Glycerophosphodiester phosphodiesterase (Glycerophosphoethanolamine) | Sn-Glycero-3-phosphoethanolamine + H2O -> Ethanolamine + Glycerol 3-phosphate + H+ | cytosol | 3.1.4.46 | WP_047754601.1 or WP_082128545.1 | -
Lysophospholipase L2 (2-acylglycerophosphoethanolamine, n-C16:0) | 2-Acyl-sn-glycero-3-phosphoethanolamine (n-C16:0) + H2O -> Sn-Glycero-3-phosphoethanolamine + H+ + Hexadecanoate (n-C16:0) | cytosol | 3.1.1.5 | WP_047753687.1 | -
Lysophospholipase L2 (2-acylglycerophosphoethanolamine, n-C18:0) | 2-Acyl-sn-glycero-3-phosphoethanolamine (n-C18:0) + H2O -> Sn-Glycero-3-phosphoethanolamine + H+ + Octadecanoate (n-C18:0) | cytosol | 3.1.1.5 | WP_047753687.1 | -
2-acyl-glycerophospho-ethanolamine acyltransferase (n-C18:0) | 2-Acyl-sn-glycero-3-phosphoethanolamine (n-C18:0) + ATP + Octadecanoate (n-C18:0) -> AMP + Phosphatidylethanolamine (dioctadecanoyl, n-C18:0) + Diphosphate | cytosol | 2.3.1.40 | WP_047754967.1 | -
2-acyl-glycerophospho-glycerol acyltransferase (n-C18:0) | 2-Acyl-sn-glycero-3-phosphoglycerol (n-C18:0) + ATP + Octadecanoate (n-C18:0) -> AMP + Phosphatidylglycerol (dioctadecanoyl, n-C18:0) + Diphosphate | cytosol | - | WP_047754967.1 | -
Lysophospholipase L2 (2-acylglycerophosphoglycerol, n-C12:0) | 2-Acyl-sn-glycero-3-phosphoglycerol (n-C12:0) + H2O -> Dodecanoate (n-C12:0) + Glycerophosphoglycerol + H+ | cytosol | - | - | -
2-acyl-glycerophospho-ethanolamine acyltransferase (n-C12:0) | 2-Acyl-sn-glycero-3-phosphoethanolamine (n-C12:0) + ATP + Dodecanoate (n-C12:0) -> AMP + Phosphatidylethanolamine (didodecanoyl, n-C12:0) + Diphosphate | cytosol | - | WP_047754967.1 | -
Glycerophosphodiester phosphodiesterase (Glycerophosphoglycerol) | Glycerophosphoglycerol + H2O -> Glycerol + Glycerol 3-phosphate + H+ | cytosol | 3.1.4.46 | WP_082128545.1 | -
Lysophospholipase L2 (2-acylglycerophosphoglycerol, n-C14:0) | 2-Acyl-sn-glycero-3-phosphoglycerol (n-C14:0) + H2O -> Glycerophosphoglycerol + H+ + Tetradecanoate (n-C14:0) | cytosol | - | - | -
Lysophospholipase L2 (2-acylglycerophosphoglycerol, n-C16:1) | 2-Acyl-sn-glycero-3-phosphoglycerol (n-C16:1) + H2O -> Glycerophosphoglycerol + H+ + Hexadecenoate (n-C16:1) | cytosol | - | - | -
2-acyl-glycerophospho-ethanolamine acyltransferase (n-C16:1) | 2-Acyl-sn-glycero-3-phosphoethanolamine (n-C16:1) + ATP + Hexadecenoate (n-C16:1) -> AMP + Phosphatidylethanolamine (dihexadec-9enoyl, n-C16:1) + Diphosphate | cytosol | - | WP_047754967.1 | -
2-acyl-glycerophospho-glycerol acyltransferase (n-C16:1) | 2-Acyl-sn-glycero-3-phosphoglycerol (n-C16:1) + ATP + Hexadecenoate (n-C16:1) -> AMP + Phosphatidylglycerol (dihexadec-9-enoyl, n-C16:1) + Diphosphate | cytosol | - | WP_047754967.1 | -
Lysophospholipase L2 (2-acylglycerophosphoglycerol, n-C18:0) | 2-Acyl-sn-glycero-3-phosphoglycerol (n-C18:0) + H2O -> Glycerophosphoglycerol + H+ + Octadecanoate (n-C18:0) | cytosol | - | - | -
Lysophospholipase L2 (2-acylglycerophosphoglycerol, n-C18:1) | 2-Acyl-sn-glycero-3-phosphoglycerol (n-C18:1) + H2O -> Glycerophosphoglycerol + H+ + Octadecenoate (n-C18:1) | cytosol | - | - | -
Phosphatidate phosphatase (periplasmic, n-C14:0) | H2O + 1,2-ditetradecanoyl-sn-glycerol 3-phosphate -> 1,2-Diacyl-sn-glycerol (ditetradecanoyl, n-C14:0) + Phosphate | periplasm | - | - | -
Phosphatidylglycerol phosphate phosphatase (periplasm, n-C14:0) | H2O + Phosphatidylglycerophosphate (didodecanoyl, n-C12:0) -> Phosphatidylglycerol (didodecanoyl, n-C12:0) + Phosphate | periplasm | 3.1.3.27 | - | -
Cardiolipin synthase (periplasmic, n-C12:0) | 2 Phosphatidylglycerol (didodecanoyl, n-C12:0) <-> Cardiolipin (tetradodecanoyl, n-C12:0) + Glycerol | periplasm | - | - | -
Cardiolipin hydrolase (periplasm, n-C12:0) | Cardiolipin (tetradodecanoyl, n-C12:0) + H2O -> H+ + 1,2-didodecanoyl-sn-glycerol 3-phosphate + Phosphatidylglycerol (didodecanoyl, n-C12:0) | periplasm | - | - | -
Phosphatidate phosphatase (periplasmic, n-C12:0) | H2O + 1,2-didodecanoyl-sn-glycerol 3-phosphate -> 1,2-Diacyl-sn-glycerol (didodecanoyl, n-C12:0) + Phosphate | periplasm | - | - | -
Phospholipase A1 (phosphatidylglycerol, n-C12:0) (periplasm) | H2O + Phosphatidylglycerol (didodecanoyl, n-C12:0) -> 2-Acyl-sn-glycero-3-phosphoglycerol (n-C12:0) + Dodecanoate (n-C12:0) + H+ | periplasm | - | - | -
Cardiolipin synthase (periplasmic, n-C16:0) | 2 Phosphatidylglycerol (dihexadecanoyl, n-C16:0) <-> Cardiolipin (tetrahexadecanoyl, n-C16:0) + Glycerol | periplasm | - | - | -
Cardiolipin hydrolase (periplasm, n-C16:0) | Cardiolipin (tetrahexadecanoyl, n-C16:0) + H2O -> H+ + 1,2-dihexadecanoyl-sn-glycerol 3-phosphate + Phosphatidylglycerol (dihexadecanoyl, n-C16:0) | periplasm | - | - | -
Phosphatidate phosphatase (periplasmic, n-C16:0) | H2O + 1,2-dihexadecanoyl-sn-glycerol 3-phosphate -> 1,2-Diacyl-sn-glycerol (dihexadecanoyl, n-C16:0) + Phosphate | periplasm | 3.1.3.4 | - | -
Phospholipase A1 (phosphatidate, n-C16:0) (periplasm) | H2O + 1,2-dihexadecanoyl-sn-glycerol 3-phosphate -> 2-hexadecanoyl-sn-glycerol 3-phosphate + Hexadecanoate (n-C16:0) | periplasm | 3.1.1.32 | - | -
Phosphatidylglycerol phosphate phosphatase (periplasm, n-C14:0) | H2O + Phosphatidylglycerophosphate (ditetradecanoyl, n-C14:0) -> Phosphatidylglycerol (ditetradecanoyl, n-C14:0) + Phosphate | periplasm | - | - | -
Phospholipase A1 (phosphatidylglycerol, n-C14:0) (periplasm) | H2O + Phosphatidylglycerol (ditetradecanoyl, n-C14:0) -> 2-Acyl-sn-glycero-3-phosphoglycerol (n-C14:0) + H+ + Tetradecanoate (n-C14:0) | periplasm | - | - | -
Phosphatidylglycerol phosphate phosphatase (periplasm, n-C16:0) | H2O + Phosphatidylglycerophosphate (dihexadecanoyl, n-C16:0) -> Phosphatidylglycerol (dihexadecanoyl, n-C16:0) + Phosphate | periplasm | 3.1.3.27 | - | -
Phosphatidylglycerol phosphate phosphatase (periplasm, n-C16:1) | H2O + Phosphatidylglycerophosphate (dihexadec-9-enoyl, n-C16:1) -> Phosphatidylglycerol (dihexadec-9-enoyl, n-C16:1) + Phosphate | periplasm | 3.1.3.27 | - | -
Phospholipase A1 (phosphatidylglycerol, n-C16:1) (periplasm) | H2O + Phosphatidylglycerol (dihexadec-9-enoyl, n-C16:1) -> 2-Acyl-sn-glycero-3-phosphoglycerol (n-C16:1) + H+ + Hexadecenoate (n-C16:1) | periplasm | - | - | -
Phosphatidylglycerol phosphate phosphatase (periplasm, n-C18:0) | H2O + Phosphatidylglycerophosphate (dioctadecanoyl, n-C18:0) -> Phosphatidylglycerol (dioctadecanoyl, n-C18:0) + Phosphate | periplasm | 3.1.3.27 | - | -
Phospholipase A1 (phosphatidylglycerol, n-C18:0) (periplasm) | H2O + Phosphatidylglycerol (dioctadecanoyl, n-C18:0) -> 2-Acyl-sn-glycero-3-phosphoglycerol (n-C18:0) + H+ + Octadecanoate (n-C18:0) | periplasm | - | - | -
Phospholipase A1 (phosphatidate, n-C14:1) (periplasm) | H2O + 1,2-ditetradec-7-enoyl-sn-glycerol 3-phosphate -> 2-tetradec-7-enoyl-sn-glycerol 3-phosphate + Tetradecenoate (n-C14:1) | periplasm | 3.1.1.32 | - | -
Phospholipase A1 (phosphatidate, n-C18:1) (periplasm) | H2O + 1,2-dioctadec-11-enoyl-sn-glycerol 3-phosphate -> 2-octadec-11-enoyl-sn-glycerol 3-phosphate + Octadecenoate (n-C18:1) | periplasm | - | - | -
Phospholipase A1 (phosphatidylethanolamine, n-C12:0) (periplasm) | H2O + Phosphatidylethanolamine (didodecanoyl, n-C12:0) -> 2-Acyl-sn-glycero-3-phosphoethanolamine (n-C12:0) + Dodecanoate (n-C12:0) + H+ | periplasm | - | - | -
Phospholipase A1 (phosphatidylethanolamine, n-C14:0) (periplasm) | H2O + Phosphatidylethanolamine (ditetradecanoyl, n-C14:0) -> 2-Acyl-sn-glycero-3-phosphoethanolamine (n-C14:0) + H+ + Tetradecanoate (n-C14:0) | periplasm | - | - | -
Phospholipase A1 (phosphatidylethanolamine, n-C16:0) (periplasm) | H2O + Phosphatidylethanolamine (dihexadecanoyl, n-C16:0) -> 2-Acyl-sn-glycero-3-phosphoethanolamine (n-C16:0) + H+ + Hexadecanoate (n-C16:0) | periplasm | 3.1.1.32 | - | -
Phospholipase A1 (phosphatidylethanolamine, n-C16:1) (periplasm) | H2O + Phosphatidylethanolamine (dihexadec-9enoyl, n-C16:1) -> 2-Acyl-sn-glycero-3-phosphoethanolamine (n-C16:1) + H+ + Hexadecenoate (n-C16:1) | periplasm | - | - | -
Phospholipase A1 (phosphatidylethanolamine, n-C18:0) (periplasm) | H2O + Phosphatidylethanolamine (dioctadecanoyl, n-C18:0) -> 2-Acyl-sn-glycero-3-phosphoethanolamine (n-C18:0) + H+ + Octadecanoate (n-C18:0) | periplasm | 3.1.1.32 | - | -
Phospholipase A1 (phosphatidylethanolamine, n-C18:1) (periplasm) | H2O + Phosphatidylethanolamine (dioctadec-11-enoyl, n-C18:1) -> 2-Acyl-sn-glycero-3-phosphoethanolamine (n-C18:1) + H+ + Octadecenoate (n-C18:1) | periplasm | - | - | -
Phospholipase A1 (phosphatidylglycerol, n-C18:1) (periplasm) | H2O + Phosphatidylglycerol (dioctadec-11-enoyl, n-C18:1) -> 2-Acyl-sn-glycero-3-phosphoglycerol (n-C18:1) + H+ + Octadecenoate (n-C18:1) | periplasm | - | - | -

Genes: WP_047754967.1, WP_047754288.1, WP_047754423.1, WP_053001168.1, WP_053001302.1, WP_047754378.1, WP_047755228.1, WP_047754244.1, WP_082128452.1, WP_047753612.1, WP_047754053.1, WP_047754601.1, WP_082128545.1, WP_047753687.1, WP_047754096.1